beta-Lactam resistance - Owenweeksia hongkongensis
KEGG pathway oho01501
Organism: Owenweeksia hongkongensis (Prokaryotes > Bacteria > Bacteroidota > Owenweeksia)
Projected from a reference pathway through KEGG orthologs, so not all of it need apply to this organism.
Class: Human Diseases > Drug resistance: antimicrobial

Interactions and regulation (reference wiring, genes placed by orthology)
Key: -> activation, -| inhibition, => induced expression, =| repressed expression, --- binding, -+- dissociation, ..> indirect effect, -/- lost interaction, ... state change.
Oweho_1135 [nagZ] -| Oweho_1461 [blaI] (indirect effect)
Oweho_2675 [bla2] -| beta-Lactam antibiotics
beta-Lactam antibiotics -| Oweho_1274 [mrcA]/Oweho_2448 [mrcA]; Oweho_0088 [mrdA]; Oweho_2829 [ftsI]; the complex of Oweho_0113 [acrB]/Oweho_0452 [acrB]/Oweho_2129 [acrB] + Oweho_0112 [acrA]/Oweho_0453 [acrA]/Oweho_2130 [acrA] + Oweho_0454 [tolC] group (Oweho_0454 [tolC], Oweho_1371 [tolC], Oweho_1900 [tolC], Oweho_2202 [tolC], Oweho_2497 [tolC], Oweho_0114 [oprM], Oweho_2128 [oprM])

Genes
Oweho_1135: beta-glucosidase-like glycosyl hydrolase [K01207; EC 3.2.1.52]
Oweho_1461: putative transcriptional regulator [K02171]
Oweho_0112: RND family efflux transporter, MFP subunit [K03585]
Oweho_0453: RND family efflux transporter, MFP subunit [K03585]
Oweho_2130: RND family efflux transporter, MFP subunit [K03585]
Oweho_0113: hydrophobe/amphiphile efflux-1 (HAE1) family transporter [K18138]
Oweho_0452: cation/multidrug efflux pump [K18138]
Oweho_2129: hydrophobe/amphiphile efflux-1 (HAE1) family transporter [K18138]
Oweho_0114: efflux transporter, outer membrane factor lipoprotein, NodT family [K18139]
Oweho_2128: efflux transporter, outer membrane factor lipoprotein, NodT family [K18139]
Oweho_0454: outer membrane protein [K12340]
Oweho_1371: outer membrane protein [K12340]
Oweho_1900: outer membrane protein [K12340]
Oweho_2202: outer membrane protein [K12340]
Oweho_2497: outer membrane protein [K12340]
Oweho_1274: membrane carboxypeptidase/penicillin-binding protein [K05366; EC 2.4.99.28, 3.4.16.4]
Oweho_2448: membrane carboxypeptidase/penicillin-binding protein [K05366; EC 2.4.99.28, 3.4.16.4]
Oweho_0088: penicillin-binding protein 2 [K05515; EC 3.4.16.4]
Oweho_2829: cell division protein FtsI/penicillin-binding protein 2 [K03587; EC 3.4.16.4]
Oweho_2675: Zn-dependent hydrolase, glyoxylase [K17837; EC 3.5.2.6]
